Organism: Coraliomargarita akajimensis DSM 45221. Proteins placed by automatic annotation (unreviewed entries).

Member: glycine hydroxymethyltransferase (EC 2.1.2.1). Genes: glyA (Caka_2407, D5ENE7)
  (6R)-5,10-methylene-5,6,7,8-tetrahydrofolate + glycine + H2O = (6S)-5,6,7,8-tetrahydrofolate + L-serine [RHEA:15481]
Member: methylenetetrahydrofolate reductase (NADH) (EC 1.5.1.54); methylenetetrahydrofolate reductase [NAD(P)H] (EC 1.5.1.20). Genes: Caka_1393 (D5EJ13)
  (6S)-5-methyl-5,6,7,8-tetrahydrofolate + NAD(+) = (6R)-5,10-methylene-5,6,7,8-tetrahydrofolate + NADH + H(+) [RHEA:19821]
Member: methenyltetrahydrofolate cyclohydrolase (EC 3.5.4.9); methylenetetrahydrofolate dehydrogenase (NADP(+)) (EC 1.5.1.5). Genes: folD (Caka_1322, D5EIU3)
  (6R)-5,10-methenyltetrahydrofolate + H2O = (6R)-10-formyltetrahydrofolate + H(+) [RHEA:23700]
  (6R)-5,10-methylene-5,6,7,8-tetrahydrofolate + NADP(+) = (6R)-5,10-methenyltetrahydrofolate + NADPH [RHEA:22812]

Pathway: tetrahydrofolate interconversion (one-carbon metabolism) in Coraliomargarita akajimensis DSM 45221.
